Pathway: RNA degradation - Neisseria animaloris
KEGG pathway nani03018
Organism: Neisseria animaloris (Prokaryotes > Bacteria > Betaproteobacteria > Neisseria)
Derived from the reference map by orthology, which does not show that the pathway is active here.
Class: Genetic Information Processing > Folding, sorting and degradation

The correct processing, quality control and turnover of cellular RNA molecules are critical to many aspects in the expression of genetic information. In eukaryotes, two major pathways of mRNA decay exist and both pathways are initiated by poly(A) shortening of the mRNA. In the 5' to 3' pathway, this is followed by decapping which then permits the 5' to 3' exonucleolytic degradation of transcripts. In the 3' to 5' pathway, the exosome, a large multisubunit complex, plays a key role. The exosome exists in archaeal cells, too. In bacteria, endoribonuclease E, a key enzyme involved in RNA decay and processing, organizes a protein complex called degradosome. RNase E or R interacts with the phosphate-dependent exoribonuclease polynucleotide phosphorylase, DEAD-box helicases, and additional factors in the RNA-degrading complex.

## Genes
  rppH (NCTC12227_01414): dinucleoside polyphosphate hydrolase [K08311; EC 3.6.1.-]
  rne (NCTC12227_00119): ribonuclease E [K08300; EC 3.1.26.12]
  eno (NCTC12227_01589): phosphopyruvate hydratase [K01689; EC 4.2.1.11]
  pnp (NCTC12227_00667): polynucleotide phosphorylase [K00962; EC 2.7.7.8]
  rhlE_2 (NCTC12227_01293): ATP-dependent RNA helicase [K11927; EC 5.6.2.7]
  vacB (NCTC12227_01049): ribonuclease [K12573; EC 3.1.13.1]
  recQ (NCTC12227_01938): ATP-dependent DNA helicase [K03654; EC 5.6.2.4]
  rho (NCTC12227_00512): transcription termination factor Rho [K03628]
  dnaK (NCTC12227_01657): molecular chaperone DnaK [K04043]
  groEL (NCTC12227_01258): molecular chaperone GroEL [K04077; EC 5.6.1.7]
  hfq (NCTC12227_00634): regulator [K03666]
  ppk (NCTC12227_00294): polyphosphate kinase [K00937; EC 2.7.4.1]
  NCTC12227_01567: polyphosphate kinase 2 [K22468; EC 2.7.4.34]
  pcnB (NCTC12227_00985): poly(A) polymerase [K00970; EC 2.7.7.19]
